L-lysine degradation via saccharopine pathway in Cepphus grylle

Class: Amino-acid degradation. Proteins placed by automatic annotation (unreviewed entries).

Sub-pathway: glutaryl-CoA from L-lysine
Step 1 of 6: saccharopine dehydrogenase (NAD(+), L-glutamate-forming) (EC 1.5.1.9); saccharopine dehydrogenase (NADP(+), L-lysine-forming) (EC 1.5.1.8). Genes: Aass (CEPGRY_R02003, A0A7L3RAS5)
  L-saccharopine + NAD(+) + H2O = (S)-2-amino-6-oxohexanoate + L-glutamate + NADH + H(+) [RHEA:24520]
  L-saccharopine + NADP(+) + H2O = L-lysine + 2-oxoglutarate + NADPH + H(+) [RHEA:19373]

Not placed at a step:
Other members. Genes: Dlst (CEPGRY_R00338, A0A7L3RNF0)
